# Fatty acid degradation - Pseudomonas extremorientalis 1502IPR-01
KEGG pathway pext00071
Organism: Pseudomonas extremorientalis 1502IPR-01
Derived from the reference map by orthology, which does not show that the pathway is active here.
Only part of this genome's gene assignments is listed here.
Class: Metabolism > Lipid metabolism

Reactions
- Palmitoyl-CoA => trans-Hexadec-2-enoyl-CoA. Palmitoyl-CoA + FAD <=> trans-Hexadec-2-enoyl-CoA + FADH2 (R01279, EC 1.3.8.7, 1.3.99.-). Catalysed by acyl-CoA dehydrogenase: LUU92_17820; acyl-CoA dehydrogenase: LUU92_09620.
- Tetradecanoyl-CoA => trans-Tetradec-2-enoyl-CoA. Tetradecanoyl-CoA + FAD <=> trans-Tetradec-2-enoyl-CoA + FADH2 (R03990, EC 1.3.8.7, 1.3.99.-). Catalysed by acyl-CoA dehydrogenase: LUU92_17820; acyl-CoA dehydrogenase: LUU92_09620.
- Lauroyl-CoA => 2-trans-Dodecenoyl-CoA. Lauroyl-CoA + FAD <=> 2-trans-Dodecenoyl-CoA + FADH2 (R03857, EC 1.3.8.7, 1.3.99.-). Catalysed by acyl-CoA dehydrogenase: LUU92_17820; acyl-CoA dehydrogenase: LUU92_09620.
- Decanoyl-CoA => trans-Dec-2-enoyl-CoA. Decanoyl-CoA + FAD <=> trans-Dec-2-enoyl-CoA + FADH2 (R04754, EC 1.3.8.7, 1.3.99.-). Catalysed by acyl-CoA dehydrogenase: LUU92_17820; acyl-CoA dehydrogenase: LUU92_09620.
- Octanoyl-CoA => trans-Oct-2-enoyl-CoA. Octanoyl-CoA + FAD <=> trans-Oct-2-enoyl-CoA + FADH2 (R03777, EC 1.3.8.7, 1.3.99.-). Catalysed by acyl-CoA dehydrogenase: LUU92_17820; acyl-CoA dehydrogenase: LUU92_09620.
- Hexanoyl-CoA => trans-Hex-2-enoyl-CoA. Hexanoyl-CoA + FAD <=> trans-Hex-2-enoyl-CoA + FADH2 (R04751, EC 1.3.8.7, 1.3.99.-). Catalysed by acyl-CoA dehydrogenase: LUU92_17820; acyl-CoA dehydrogenase: LUU92_09620.
- Butanoyl-CoA => Crotonoyl-CoA. Butanoyl-CoA + FAD <=> FADH2 + Crotonoyl-CoA (R01175, EC 1.3.8.7, 1.3.99.-). Catalysed by acyl-CoA dehydrogenase: LUU92_17820; acyl-CoA dehydrogenase: LUU92_09620.
- Hexadecanoic acid <=> Palmitoyl-CoA. ATP + Hexadecanoic acid + CoA <=> AMP + Palmitoyl-CoA + Diphosphate (R01280, EC 6.2.1.3). Catalysed by long-chain-fatty-acid---CoA ligase: LUU92_15670, fadD1 (LUU92_22590), fadD2 (LUU92_22595).

Modules complete in this genome
- beta-Oxidation, acyl-CoA synthesis (M00086)
